Menaquinone biosynthesis in Chitinophaga varians

Class: Quinol/quinone metabolism. Proteins placed by automatic annotation (unreviewed entries).

Sub-pathway: menaquinol from 1,4-dihydroxy-2-naphthoate
Step 2 of 2: demethylmenaquinone methyltransferase (EC 2.1.1.163). Genes: ubiE (HGH92_07555, A0A847RTF5)
  a 2-demethylmenaquinol + S-adenosyl-L-methionine = a menaquinol + S-adenosyl-L-homocysteine + H(+) [RHEA:42640]

Not placed at a step:
Member: futalosine hydrolase (EC 3.2.2.26). Genes: mqnB (HGH92_07040, A0A847RLS2)
  futalosine + H2O = dehypoxanthine futalosine + hypoxanthine [RHEA:25904]
Member: aminodeoxyfutalosine synthase (EC 2.5.1.120). Genes: mqnE (HGH92_22830, A0A847RVW4)
  3-[(1-carboxyvinyl)-oxy]benzoate + S-adenosyl-L-methionine + H2O = 6-amino-6-deoxyfutalosine + hydrogencarbonate + L-methionine + H(+) [RHEA:33075]
Member: 5,8-dihydroxy-2-naphthoate synthase (EC 4.1.99.29). Genes: mqnD (HGH92_07045, A0A847RTG6)
  cyclic dehypoxanthinylfutalosinate = 1,4-dihydroxy-6-naphthoate + dihydroxyacetone [RHEA:33087]
Member: chorismate dehydratase (EC 4.2.1.151). Genes: mqnA (HGH92_28110, A0A847RYN0)
  chorismate = 3-[(1-carboxyvinyl)-oxy]benzoate + H2O [RHEA:40051]
